Pathway: Arginine biosynthesis - Halopiger xanaduensis
KEGG pathway hxa00220
Organism: Halopiger xanaduensis (Prokaryotes > Archaea > Methanobacteriota > Halopiger)
The steps and any description are KEGG's general ones. This genome's genes are matched to them by orthology.
Class: Metabolism > Amino acid metabolism

## Ornithine biosynthesis, mediated by LysW, glutamate => ornithine (module M00763, complete in this genome)
Step 1: L-Glutamate => LysW-L-glutamate. L-Glutamate + alpha-Aminoadipate carrier protein LysW + ATP <=> LysW-L-glutamate + ADP + Orthophosphate (R10929, EC 6.3.2.60). Catalysed by glutamate---[amino group carrier protein] ligase: Halxa_1378.
Step 2: LysW-L-glutamate => LysW-L-glutamyl 5-phosphate. LysW-L-glutamate + ATP <=> LysW-L-glutamyl 5-phosphate + ADP (R10930, EC 2.7.2.19). Catalysed by [amino group carrier protein]-L-2-aminoadipate/L-glutamate 6-kinase: Halxa_1380.
Step 3: LysW-L-glutamyl 5-phosphate => LysW-L-glutamate 5-semialdehyde. LysW-L-glutamyl 5-phosphate + NADPH + H+ <=> LysW-L-glutamate 5-semialdehyde + NADP+ + Orthophosphate (R10931, EC 1.2.1.106). Catalysed by [amino group carrier protein]-6-phospho-L-2-aminoadipate/5-phospho-L-glutamate reductase: Halxa_1379.
Step 4: LysW-L-glutamate 5-semialdehyde => LysW-L-ornithine. LysW-L-glutamate 5-semialdehyde + L-Glutamate <=> LysW-L-ornithine + 2-Oxoglutarate (R10932, EC 2.6.1.-). Catalysed by [amino-group carrier protein]-gamma-(L-lysyl/L-ornithyl)-L-glutamate aminotransferase: Halxa_1381.
Step 5: LysW-L-ornithine => L-Ornithine. LysW-L-ornithine + H2O <=> L-Ornithine + alpha-Aminoadipate carrier protein LysW (R10933, EC 3.5.1.132). Catalysed by [amino group carrier protein]-lysine/ornithine hydrolase: Halxa_1382.

## Arginine biosynthesis, ornithine => arginine (module M00844, complete in this genome)
Step 1: Carbamoyl phosphate + L-Ornithine => L-Citrulline. Carbamoyl phosphate + L-Ornithine <=> Orthophosphate + L-Citrulline (R01398, EC 2.1.3.3). Catalysed by ornithine carbamoyltransferase: Halxa_1383.
Step 2: L-Citrulline + L-Aspartate => N-(L-Arginino)succinate. ATP + L-Citrulline + L-Aspartate <=> AMP + Diphosphate + N-(L-Arginino)succinate (R01954, EC 6.3.4.5). Catalysed by argininosuccinate synthase: Halxa_1375.
Step 3: N-(L-Arginino)succinate => L-Arginine + Fumarate. N-(L-Arginino)succinate <=> Fumarate + L-Arginine (R01086, EC 4.3.2.1). Catalysed by argininosuccinate lyase: Halxa_1376.

## Ornithine-ammonia cycle (module M00978, partly present)
Step 1: Ammonia => L-Glutamine. ATP + L-Glutamate + Ammonia <=> ADP + Orthophosphate + L-Glutamine (R00253, EC 6.3.1.2). Catalysed by glutamine synthetase: Halxa_2030, Halxa_2966.
Step 2: L-Glutamine => Carbamoyl phosphate. 2 ATP + L-Glutamine + HCO3- + H2O <=> 2 ADP + Orthophosphate + L-Glutamate + Carbamoyl phosphate (R00575, EC 6.3.5.5). Catalysed by carbamoyl-phosphate synthase large subunit: Halxa_3859; carbamoyl-phosphate synthase small subunit: Halxa_3645.
Step 3: Carbamoyl phosphate => L-Citrulline. Reaction R01398 (Halxa_1383), as in step 1 of module M00844.
Step 4: L-Citrulline => N-(L-Arginino)succinate. Reaction R01954 (Halxa_1375), as in step 2 of module M00844.
Step 5: N-(L-Arginino)succinate => L-Arginine. Reaction R01086 (Halxa_1376), as in step 3 of module M00844.
Step 6: L-Arginine => CO2 + Ammonia. Reaction R13308. No gene is listed for this step.

## Further reactions
N-Acetyl-L-citrulline => L-Citrulline. N-Acetyl-L-citrulline + H2O <=> Acetate + L-Citrulline (R09107, EC 3.5.1.16). Catalysed by acetylornithine deacetylase: Halxa_3448.
N-Acetylornithine => L-Ornithine. N-Acetylornithine + H2O <=> Acetate + L-Ornithine (R00669, EC 3.5.1.16). Catalysed by acetylornithine deacetylase: Halxa_3448.
L-Arginine => L-Ornithine + Urea. L-Arginine + H2O <=> L-Ornithine + Urea (R00551, EC 3.5.3.1). Catalysed by arginase: Halxa_0924.
L-Glutamate <=> Ammonia. L-Glutamate + NAD+ + H2O <=> 2-Oxoglutarate + Ammonia + NADH + H+ (R00243, EC 1.4.1.3). Catalysed by glutamate dehydrogenase (NAD(P)+): Halxa_2075, Halxa_2659, Halxa_2662.
L-Glutamate <=> Ammonia. L-Glutamate + NADP+ + H2O <=> 2-Oxoglutarate + Ammonia + NADPH + H+ (R00248, EC 1.4.1.3). Catalysed by glutamate dehydrogenase (NAD(P)+): Halxa_2075, Halxa_2659, Halxa_2662.
L-Glutamine => Ammonia. L-Glutamine + H2O <=> L-Glutamate + Ammonia (R00256, EC 3.5.1.2, 6.3.5.5). Catalysed by carbamoyl-phosphate synthase large subunit: Halxa_3859; carbamoyl-phosphate synthase small subunit: Halxa_3645; phosphoribosylformylglycinamidine synthase subunit PurQ / glutaminase: Halxa_1705.
2-Oxoglutarate => L-Glutamate. L-Aspartate + 2-Oxoglutarate <=> Oxaloacetate + L-Glutamate (R00355, EC 2.6.1.1). Catalysed by aspartate aminotransferase: Halxa_2643, Halxa_3831, Halxa_4235.

## Other genes on the map
Halxa_1377: lysine biosynthesis protein LysW [K05826]

## Modules complete in this genome
Ornithine biosynthesis, mediated by LysW, glutamate => ornithine (M00763)
Arginine biosynthesis, ornithine => arginine (M00844)
